Arginine and proline metabolism in Mycoplasma penetrans HF 2
Subsystem of EMBL GEMs Mycoplasma penetrans HF 2, a genome-scale metabolic model of Mycoplasma penetrans HF 2. It holds 9 reactions and 3 genes.
The model file names no subsystems; reactions are grouped by the subsystem or pathway that their identifiers have in BiGG, VMH, KEGG or MetaCyc, so a group may be only a fragment of its pathway.

reaction | equation | compartment | EC | gene rule | PMID
Ornithine carbamoyltransferase | Carbamoyl phosphate + Ornithine <-> L-Citrulline + H+ + Phosphate | cytosol | 2.1.3.3 | WP_011077431.1 | -
Ornithine transaminase | 2-Oxoglutarate + Ornithine -> L-Glutamate + L-Glutamate 5-semialdehyde | cytosol | 2.6.1.13 | - | -
L-glutamate 5-semialdehyde dehydratase (spontaneous) | L-Glutamate 5-semialdehyde -> 1-Pyrroline-5-carboxylate + H+ + H2O | cytosol | - | none (spontaneous) | -
1-pyrroline-5-carboxylate dehydrogenase | 1-Pyrroline-5-carboxylate + 2 H2O + Nicotinamide adenine dinucleotide -> L-Glutamate + H+ + Nicotinamide adenine dinucleotide - reduced | cytosol | 1.5.1.12 | WP_011077294.1 | -
Putrescine Transaminase | 2-Oxoglutarate + Putrescine -> 4-Aminobutanal + L-Glutamate | cytosol | 2.6.1.82 | - | -
Aminobutyraldehyde dehydrogenase | 4-Aminobutanal + H2O + Nicotinamide adenine dinucleotide -> 4-Aminobutanoate + 2 H+ + Nicotinamide adenine dinucleotide - reduced | cytosol | 1.2.1.3 | WP_011077237.1 | -
4-aminobutyrate transaminase | 4-Aminobutanoate + 2-Oxoglutarate -> L-Glutamate + Succinic semialdehyde | cytosol | 2.6.1.19 | - | -
Succinate-semialdehyde dehydrogenase (NAD) | H2O + Nicotinamide adenine dinucleotide + Succinic semialdehyde -> 2 H+ + Nicotinamide adenine dinucleotide - reduced + Succinate | cytosol | 1.2.1.24 | WP_011077294.1 | -
Succinate-semialdehyde dehydrogenase (NADP) | H2O + Nicotinamide adenine dinucleotide phosphate + Succinic semialdehyde -> 2 H+ + Nicotinamide adenine dinucleotide phosphate - reduced + Succinate | cytosol | 1.2.1.79 | WP_011077294.1 | -

Genes: WP_011077237.1, WP_011077431.1, WP_011077294.1